Organism: Miscanthus sinensis
Source: MapMan bin assignment (PLAZA 5.0)

Genes assigned to this bin (4):
Misin05G146600, Misin06G135600, Misin16G077600, Misin17G068000

MapMan bin: Amino acid metabolism > degradation > branched-chain amino acid > branched-chain alpha-keto acid dehydrogenase complex > dihydrolipoamide dehydrogenase component E3
Identifier: 4.2.7.2.3
Parent bin: Amino acid metabolism > degradation > branched-chain amino acid > branched-chain alpha-keto acid dehydrogenase complex
